Glycerol fermentation in Lachnellula cervina

Class: Polyol metabolism. Proteins placed by automatic annotation (unreviewed entries).

Sub-pathway: glycerone phosphate from glycerol (oxidative route)
Step 2 of 2: glycerone kinase (EC 2.7.1.29); triokinase (EC 2.7.1.28). Genes: dak1_1 (LCER1_G005092, A0A7D8UKV5), DAK (LCER1_G000998, A0A7D8UWM5), dak1_0 (LCER1_G004346, A0A7D8YSX5)
  dihydroxyacetone + ATP = dihydroxyacetone phosphate + ADP + H(+) [RHEA:15773]
  D-glyceraldehyde + ATP = D-glyceraldehyde 3-phosphate + ADP + H(+) [RHEA:13941]
